Membrane bioenergetics in Williamsia muralis NBRC 105860
Subsystem of EMBL GEMs Williamsia muralis NBRC 105860, a genome-scale metabolic model of Williamsia muralis NBRC 105860. It holds 3 reactions and 3 genes.
The model file names no subsystems; reactions are grouped by the subsystem or pathway that their identifiers have in BiGG, VMH, KEGG or MetaCyc, so a group may be only a fragment of its pathway.

- FMN + H+ + NADPH => NADP+ + Flavin mononucleotide reduced in the cytosol. FMN reductase  NADPH dependent, no gene assigned.
- H+ + NADH + Menaquinone 7 => NAD+ + Menaquinol 7 in the cytosol. NADH dehydrogenase  Menaquinone 7  no proton, encoded by WP_062798657.1.
- 2 H+ [cytosol] + Nitrate [cytosol] + Menaquinol 7 [cytosol] => H2O [cytosol] + Nitrite [cytosol] + 2 H+ [extracellular space] + Menaquinone 7 [cytosol]. Nitrate reductase, encoded by WP_062798778.1 and WP_084248319.1.

Genes: WP_062798657.1, WP_062798778.1, WP_084248319.1